Pathway: Monobactam biosynthesis - Methylacidimicrobium sp. AP8
KEGG pathway meap00261
Organism: Methylacidimicrobium sp. AP8 (Prokaryotes > Bacteria > Verrucomicrobiota > Methylacidimicrobium)
Projected from a reference pathway through KEGG orthologs, so not all of it need apply to this organism.
Class: Metabolism > Biosynthesis of other secondary metabolites

Monobactams are beta-lactam antibiotics containing a monocyclic beta-lactam nucleus, which is structurally different from penicillin and cephalosporin core structures with another fused ring. This diagram shows biosynthesis of nocardicin A, a naturally occurring monobactam, via the pentapeptide formed by condensation of L-4-hydroxyphenylglycine (L-pHPG), L-arginine and L-serine. Other naturally occurring monobactams are also shown but the biosynthetic pathway is not yet fully characterized. Sulfazecin and other 3-aminomonobactamic acid derivatives are derived from serine or threonine, and tabtoxinine-beta-lactam is a phytotoxin. Aztreonam, a synthetic monobactam originally isolated as SQ 26,180 from Chromobacterium violaceum, is the first clinically used monobactam.

Reactions
  L-Aspartate => 4-Phospho-L-aspartate. ATP + L-Aspartate <=> ADP + 4-Phospho-L-aspartate (R00480, EC 2.7.2.4). Catalysed by aspartate kinase: MTHMO_0224.
  Sulfate => Adenylyl sulfate. ATP + Sulfate <=> Diphosphate + Adenylyl sulfate (R00529, EC 2.7.7.4). Catalysed by bifunctional enzyme CysN/CysC: cysC (MTHMO_1922); sulfate adenylyltransferase subunit 2: cysD (MTHMO_1921).
  Pyruvate + L-Aspartate 4-semialdehyde => (2S,4S)-4-Hydroxy-2,3,4,5-tetrahydrodipicolinate. L-Aspartate 4-semialdehyde + Pyruvate <=> (2S,4S)-4-Hydroxy-2,3,4,5-tetrahydrodipicolinate + H2O (R10147, EC 4.3.3.7). Catalysed by 4-hydroxy-tetrahydrodipicolinate synthase: dapA (MTHMO_2013).
  (2S,4S)-4-Hydroxy-2,3,4,5-tetrahydrodipicolinate => 2,3,4,5-Tetrahydrodipicolinate. 2,3,4,5-Tetrahydrodipicolinate + NAD+ + H2O <=> (2S,4S)-4-Hydroxy-2,3,4,5-tetrahydrodipicolinate + NADH + H+ (R04198, EC 1.17.1.8). Catalysed by 4-hydroxy-tetrahydrodipicolinate reductase: dapB (MTHMO_2012).
  (2S,4S)-4-Hydroxy-2,3,4,5-tetrahydrodipicolinate => 2,3,4,5-Tetrahydrodipicolinate. 2,3,4,5-Tetrahydrodipicolinate + NADP+ + H2O <=> (2S,4S)-4-Hydroxy-2,3,4,5-tetrahydrodipicolinate + NADPH + H+ (R04199, EC 1.17.1.8). Catalysed by 4-hydroxy-tetrahydrodipicolinate reductase: dapB.

Other genes on the map
  asd (MTHMO_0953): Aspartate-semialdehyde dehydrogenase [K00133; EC 1.2.1.11]
